Proteasomal Pup-dependent pathway in Mycobacterium gordonae

Class: Protein degradation. Proteins placed by automatic annotation (unreviewed entries).

Other members. Genes: pafA (AWC08_18370, A0A0Q2UA10), prcB (AWC08_26465, A0A1A6BKX8), AWC08_26475 (A0A1A6BKZ5), prcA (AWC08_26460, A0A1A6BL31), pup (AWC08_26470, A0A1A6BL56)
